Organism: Vibrio cincinnatiensis DSM 19608. Proteins placed by automatic annotation (unreviewed entries).

Sub-pathway: D-alanine from L-alanine
Step 1 of 1: alanine racemase (EC 5.1.1.1). Genes: SAMN02745782_00071 (A0A1T4K8X4), SAMN02745782_03220 (A0A1T4SEY2)
  L-alanine = D-alanine [RHEA:20249]

Pathway: D-alanine biosynthesis (amino-acid biosynthesis) in Vibrio cincinnatiensis DSM 19608.
